# Protein biosynthesis > translation initiation > mRNA loading > eIF4F mRNA unwinding complex

Organism: Carica papaya
Source: MapMan bin assignment (PLAZA 5.0)

Protein biosynthesis > translation initiation > mRNA loading > eIF4F mRNA unwinding complex > component eIF4G (1):
Cpa.g.sc52.78

Identifier: 17.4.2.3
Parent bin: Protein biosynthesis > translation initiation > mRNA loading
Child terms with annotated genes: Protein biosynthesis > translation initiation > mRNA loading > eIF4F mRNA unwinding complex > component eIF4G (1)
